A KEGG organism pathway
Organism: Streptomyces chromofuscus (Prokaryotes > Bacteria > Actinomycetota > Streptomyces)
Derived from the reference map by orthology, which does not show that the pathway is active here.
Only part of this genome's gene assignments is listed here.

## Reaction sequence 1
(1) D-Galactose <=> alpha-D-Galactose (R10619, EC 5.1.3.3). Catalysed by aldose 1-epimerase: IPT68_11465, IPT68_11590, IPT68_19515.
(2) alpha-D-Galactose => alpha-D-Galactose 1-phosphate. ATP + alpha-D-Galactose <=> ADP + alpha-D-Galactose 1-phosphate (R01092, EC 2.7.1.6). Catalysed by galactokinase: galK (IPT68_15245).
(3) alpha-D-Galactose 1-phosphate + UDP-glucose <=> UDP-alpha-D-galactose + D-Glucose 1-phosphate. UDP-glucose + alpha-D-Galactose 1-phosphate <=> D-Glucose 1-phosphate + UDP-alpha-D-galactose (R00955, EC 2.7.7.12). Catalysed by UDPglucose--hexose-1-phosphate uridylyltransferase: galT (IPT68_15255).
(4) UDP-alpha-D-galactose <=> UDP-glucose. UDP-glucose <=> UDP-alpha-D-galactose (R00291, EC 5.1.3.2). Catalysed by UDP-glucose 4-epimerase: galE (IPT68_15250), IPT68_20615, galE (IPT68_31660).

## Further reactions
* D-Galactonate => 2-Dehydro-3-deoxy-D-galactonate. D-Galactonate <=> 2-Dehydro-3-deoxy-D-galactonate + H2O (R03033, EC 4.2.1.6). Catalysed by galactonate dehydratase: IPT68_11560.
* D-Tagatose 6-phosphate <=> D-Tagatose 1,6-bisphosphate. D-Tagatose 6-phosphate + ATP <=> D-Tagatose 1,6-bisphosphate + ADP (R03236, EC 2.7.1.11). Catalysed by ATP-dependent phosphofructokinase / diphosphate-dependent phosphofructokinase: IPT68_01395, IPT68_05210, IPT68_09955, IPT68_25730.
* Lactose => alpha-D-Glucose + D-Galactose. Lactose + H2O <=> alpha-D-Glucose + D-Galactose (R01678, EC 3.2.1.23). Catalysed by beta-galactosidase: IPT68_28820, IPT68_31250.
* alpha-D-Glucose <=> alpha-D-Glucose 6-phosphate. ATP + alpha-D-Glucose <=> ADP + alpha-D-Glucose 6-phosphate (R01786, EC 2.7.1.2). Catalysed by glucokinase: IPT68_04535, IPT68_09990, IPT68_16555, IPT68_29870.
* Galactan => D-Galactose. Galactan + H2O <=> D-Galactose + Galactan (R01105, EC 3.2.1.23). Catalysed by beta-galactosidase: IPT68_28820, IPT68_31250; beta-galactosidase: IPT68_32325.
* alpha-D-Galactosyl-(1->3)-1D-myo-inositol <=> D-Galactose + myo-Inositol. alpha-D-Galactosyl-(1->3)-1D-myo-inositol + H2O <=> myo-Inositol + D-Galactose (R01194, EC 3.2.1.22). Catalysed by alpha-galactosidase: IPT68_32315.
* Raffinose => Sucrose. Raffinose + H2O <=> D-Galactose + Sucrose (R01103, EC 3.2.1.22). Catalysed by alpha-galactosidase: IPT68_32315.
* Sucrose => D-Glucose + D-Fructose. Sucrose + H2O <=> D-Fructose + D-Glucose (R00801, EC 3.2.1.20). Catalysed by alpha-glucosidase: IPT68_06040, IPT68_08950, IPT68_10530, IPT68_19155.
* Melibiose => D-Galactose + D-Glucose. Melibiose + H2O <=> D-Galactose + D-Glucose (R01101, EC 3.2.1.22). Catalysed by alpha-galactosidase: IPT68_32315.
* Stachyose => D-Galactose + Raffinose. Stachyose + H2O <=> Raffinose + D-Galactose (R03634, EC 3.2.1.22). Catalysed by alpha-galactosidase: IPT68_32315.
* D-Gal alpha 1->6D-Gal alpha 1->6D-Glucose => Melibiose + D-Galactose. D-Gal alpha 1->6D-Gal alpha 1->6D-Glucose + H2O <=> D-Galactose + Melibiose (R05549, EC 3.2.1.22). Catalysed by alpha-galactosidase: IPT68_32315.
* D-Glucose 1-phosphate <=> UDP-glucose. UTP + D-Glucose 1-phosphate <=> Diphosphate + UDP-glucose (R00289, EC 2.7.7.9). Catalysed by UTP--glucose-1-phosphate uridylyltransferase: IPT68_11975, galU (IPT68_15665).
* 3-beta-D-Galactosyl-sn-glycerol <=> Glycerol + D-Galactose. 3-beta-D-Galactosyl-sn-glycerol + H2O <=> D-Galactose + Glycerol (R01104, EC 3.2.1.22). Catalysed by alpha-galactosidase: IPT68_32315.
* Epimelibiose <=> D-Mannose + D-Galactose. Epimelibiose + H2O <=> D-Mannose + D-Galactose (R01329, EC 3.2.1.22). Catalysed by alpha-galactosidase: IPT68_32315.
* Melibiitol <=> D-Sorbitol + D-Galactose. Melibiitol + H2O <=> D-Sorbitol + D-Galactose (R02926, EC 3.2.1.22). Catalysed by alpha-galactosidase: IPT68_32315.

The pathway described above: Galactose metabolism - Streptomyces chromofuscus
KEGG pathway schf00052
Class: Metabolism > Carbohydrate metabolism

## Modules complete in this genome
* Galactose degradation, Leloir pathway, galactose => alpha-D-glucose-1P (M00632)
* UDP-Gal biosynthesis, Gal => UDP-Gal (M00554)
